Cell cycle organisation > mitosis and meiosis > meiotic recombination > meiotic crossover > class I interference-sensitive crossover pathway > accessory protein (BVF1)
Vaccinium macrocarpon, MapMan bin assignment (PLAZA 5.0)

Identifier: 13.3.5.5.1.9
Parent bin: Cell cycle organisation > mitosis and meiosis > meiotic recombination > meiotic crossover > class I interference-sensitive crossover pathway

Genes assigned to this bin (1):
- vmacro14926
